Organism: Mus musculus (part 1 of 2)

Inferred computationally, by protein orthology, from the curated human pathway; names of forms and residue numbers follow that pathway's proteins.

Steps, following the curated links (steps without a link are placed after those that make their inputs), 13 in all:

Reaction 1: Dimerization of procollagen type VI
Inputs: 2 Collagen type VI
Outputs: Collagen type VI dimer
Takes place in: endoplasmic reticulum lumen
Where:
  Collagen type VI = complex of 3x4Hyp-3Hyp-GalHyl-COL6A1, Alpha-3-6(VI) propeptides, 3x4Hyp-3Hyp-GalHyl-COL6A2(257-1019)
  3x4Hyp-3Hyp-GalHyl-COL6A1: with 3 x (2S,4R)-4-hydroxyproline, (2S,3S)-3-hydroxyproline, O5-galactosyl-L-hydroxylysine
  Alpha-3-6(VI) propeptides = any of 3x4Hyp-3Hyp-GalHyl-COL6A3(26-3177
), 3Hyp-4Hyp-GalHyl-COL6A5, 3Hyp-4Hyp-GalHyl-COL6A6
  3x4Hyp-3Hyp-GalHyl-COL6A3(26-3177
): with 3 x (2S,4R)-4-hydroxyproline, (2S,3S)-3-hydroxyproline, O5-galactosyl-L-hydroxylysine
  3Hyp-4Hyp-GalHyl-COL6A5: with (2S,4R)-4-hydroxyproline, (2S,3S)-3-hydroxyproline, O5-galactosyl-L-hydroxylysine
  3Hyp-4Hyp-GalHyl-COL6A6: with (2S,4R)-4-hydroxyproline, (2S,3S)-3-hydroxyproline, O5-galactosyl-L-hydroxylysine
  3x4Hyp-3Hyp-GalHyl-COL6A2(257-1019): with 3 x (2S,4R)-4-hydroxyproline, (2S,3S)-3-hydroxyproline, O5-galactosyl-L-hydroxylysine
  Collagen type VI dimer = complex of 2 Collagen type VI
PMID: 6307276, 3938630, 17873278, 12473679, 6432530, 14698617, 3117786, 12823969
Followed by: step 2

Reaction 2: Tetramerization of procollagen VI
Inputs: 2 Collagen type VI dimer
Outputs: Collagen type VI tetramer
Takes place in: endoplasmic reticulum lumen
Where:
  Collagen type VI tetramer = complex of 2 Collagen type VI dimer
PMID: 6307276, 3938630, 3456350, 17873278, 6432530, 14698617, 3117786

Reaction 3: Secretion of collagens
Inputs: Collagens and tropocollagens:Serpin H1 [endoplasmic reticulum lumen]
Outputs: Collagens and tropocollagens [extracellular region] + Serpinh1 [endoplasmic reticulum lumen]
Where:
  Collagens and tropocollagens:Serpin H1 = complex of Collagens and tropocollagens, Serpinh1
  Collagens and tropocollagens = any of Fibrillar procollagen triple helices, Collagen type VI tetramer, Non-fibrillar collagens
  Fibrillar procollagen triple helices = any of C-linked procollagen type II trimer, C-linked procollagen type III trimer, C-linked procollagen type V trimers, C-linked procollagen type XI trimer, C-linked procollagen type XXIV trimer, C-linked procollagen type XXVII trimer
  C-linked procollagen type II trimer = complex of 3 Alpha-1(II) propeptides
  Alpha-1(II) propeptides = any of 3x4Hyp-3Hyp-GalHyl-COL2A1(26-1487) (Col2a1), 3x4Hyp-3Hyp-5Hyl-COL2A1(26-1487) (Col2a1), 3x4Hyp-3Hyp-GlcGalHyl-COL2A1(26-1487) (Col2a1), 3x4Hyp-3Hyp-COL2A1(26-1487) (Col2a1), 3x4Hyp-GalHyl-COL2A1(26-1487) (Col2a1), 3x4Hyp-5Hyl-COL2A1(26-1487) (Col2a1), 3x4Hyp-GlcGalHyl-COL2A1(26-1487) (Col2a1), 3x4Hyp-COL2A1(26-1487) (Col2a1), GalHyl-COL2A1(26-1487) (Col2a1), 5Hyl-COL2A1(26-1487) (Col2a1), COL2A1(26-1487) (Col2a1), GlcGalHyl-COL2A1(26-1487) (Col2a1)
  3x4Hyp-3Hyp-GalHyl-COL2A1(26-1487) (Col2a1): with 3 x (2S,4R)-4-hydroxyproline, (2S,3S)-3-hydroxyproline, O5-galactosyl-L-hydroxylysine
  3x4Hyp-3Hyp-5Hyl-COL2A1(26-1487) (Col2a1): with 3 x (2S,4R)-4-hydroxyproline, (2S,3S)-3-hydroxyproline, (2S,5R)-5-hydroxylysine
  3x4Hyp-3Hyp-GlcGalHyl-COL2A1(26-1487) (Col2a1): with 3 x (2S,4R)-4-hydroxyproline, (2S,3S)-3-hydroxyproline, O5-glucosylgalactosyl-L-hydroxylysine
  3x4Hyp-3Hyp-COL2A1(26-1487) (Col2a1): with 3 x (2S,4R)-4-hydroxyproline, (2S,3S)-3-hydroxyproline
  3x4Hyp-GalHyl-COL2A1(26-1487) (Col2a1): with 3 x (2S,4R)-4-hydroxyproline, O5-galactosyl-L-hydroxylysine
  3x4Hyp-5Hyl-COL2A1(26-1487) (Col2a1): with 3 x (2S,4R)-4-hydroxyproline, (2S,5R)-5-hydroxylysine
  3x4Hyp-GlcGalHyl-COL2A1(26-1487) (Col2a1): with 3 x (2S,4R)-4-hydroxyproline, O5-glucosylgalactosyl-L-hydroxylysine
  3x4Hyp-COL2A1(26-1487) (Col2a1): with 3 x (2S,4R)-4-hydroxyproline
  GalHyl-COL2A1(26-1487) (Col2a1): with O5-galactosyl-L-hydroxylysine
  5Hyl-COL2A1(26-1487) (Col2a1): with (2S,5R)-5-hydroxylysine
  GlcGalHyl-COL2A1(26-1487) (Col2a1): with O5-glucosylgalactosyl-L-hydroxylysine
  C-linked procollagen type III trimer = complex of 3 Alpha-1(III) propeptides
  Alpha-1(III) propeptides = any of 3x4Hyp-3Hyp-GalHyl-COL3A1(24-1466) (Col3a1), 3x4Hyp-3Hyp-5Hyl-COL3A1(24-1466) (Col3a1), 3x4Hyp-3Hyp-GlcGalHyl-COL3A1(24-1466) (Col3a1), 3x4Hyp-3Hyp-COL3A1(24-1466) (Col3a1), 3x4Hyp-GalHyl-COL3A1(24-1466) (Col3a1), 3x4Hyp-5Hyl-COL3A1(24-1466) (Col3a1), 3x4Hyp-GlcGalHyl-COL3A1(24-1466) (Col3a1), 3x4Hyp-COL3A1(24-1466) (Col3a1), GalHyl-COL3A1(24-1466) (Col3a1), 5Hyl-COL3A1(24-1466) (Col3a1), COL3A1(24-1466) (Col3a1), GlcGalHyl-COL3A1(24-1466) (Col3a1)
  3x4Hyp-3Hyp-GalHyl-COL3A1(24-1466) (Col3a1): with 3 x (2S,4R)-4-hydroxyproline, (2S,3S)-3-hydroxyproline, O5-galactosyl-L-hydroxylysine
  3x4Hyp-3Hyp-5Hyl-COL3A1(24-1466) (Col3a1): with 3 x (2S,4R)-4-hydroxyproline, (2S,3S)-3-hydroxyproline, (2S,5R)-5-hydroxylysine
  3x4Hyp-3Hyp-GlcGalHyl-COL3A1(24-1466) (Col3a1): with 3 x (2S,4R)-4-hydroxyproline, (2S,3S)-3-hydroxyproline, O5-glucosylgalactosyl-L-hydroxylysine
  3x4Hyp-3Hyp-COL3A1(24-1466) (Col3a1): with 3 x (2S,4R)-4-hydroxyproline, (2S,3S)-3-hydroxyproline
  3x4Hyp-GalHyl-COL3A1(24-1466) (Col3a1): with 3 x (2S,4R)-4-hydroxyproline, O5-galactosyl-L-hydroxylysine
  3x4Hyp-5Hyl-COL3A1(24-1466) (Col3a1): with 3 x (2S,4R)-4-hydroxyproline, (2S,5R)-5-hydroxylysine
  3x4Hyp-GlcGalHyl-COL3A1(24-1466) (Col3a1): with 3 x (2S,4R)-4-hydroxyproline, O5-glucosylgalactosyl-L-hydroxylysine
  3x4Hyp-COL3A1(24-1466) (Col3a1): with 3 x (2S,4R)-4-hydroxyproline
  GalHyl-COL3A1(24-1466) (Col3a1): with O5-galactosyl-L-hydroxylysine
  5Hyl-COL3A1(24-1466) (Col3a1): with (2S,5R)-5-hydroxylysine
  GlcGalHyl-COL3A1(24-1466) (Col3a1): with O5-glucosylgalactosyl-L-hydroxylysine
  C-linked procollagen type V trimers = any of C-linked procollagen alpha-1(V)X2 alpha-2(V) trimer, C-linked procollagen alpha-1-3(V) propeptide trimer, C-linked procollagen alpha-3(V) trimer
  C-linked procollagen alpha-1(V)X2 alpha-2(V) trimer = complex of 2 3x4Hyp-3Hyp-GalHyl-COL5A1(38-1838), Alpha-2(V) propeptides
  3x4Hyp-3Hyp-GalHyl-COL5A1(38-1838): with 3 x (2S,4R)-4-hydroxyproline, (2S,3S)-3-hydroxyproline, O5-galactosyl-L-hydroxylysine
  Alpha-2(V) propeptides = any of 3x4Hyp-3Hyp-GalHyl-COL5A2(27-1499) (Col5a2), 3x4Hyp-3Hyp-5Hyl-COL5A2(27-1499) (Col5a2), 3x4Hyp-3Hyp-GlcGalHyl-COL5A2(27-1499) (Col5a2), 3x4Hyp-3Hyp-COL5A2(27-1499) (Col5a2), 3x4Hyp-GalHyl-COL5A2(27-1499) (Col5a2), 3x4Hyp-5Hyl-COL5A2(27-1499) (Col5a2), 3x4Hyp-GlcGalHyl-COL5A2(27-1499) (Col5a2), 3x4Hyp-COL5A2(27-1499) (Col5a2), GalHyl-COL5A2(27-1499) (Col5a2), 5Hyl-COL5A2(27-1499) (Col5a2), COL5A2(27-1499) (Col5a2), GlcGalHyl-COL5A2(27-1499) (Col5a2)
  3x4Hyp-3Hyp-GalHyl-COL5A2(27-1499) (Col5a2): with 3 x (2S,4R)-4-hydroxyproline, (2S,3S)-3-hydroxyproline, O5-galactosyl-L-hydroxylysine
  3x4Hyp-3Hyp-5Hyl-COL5A2(27-1499) (Col5a2): with 3 x (2S,4R)-4-hydroxyproline, (2S,3S)-3-hydroxyproline, (2S,5R)-5-hydroxylysine
  3x4Hyp-3Hyp-GlcGalHyl-COL5A2(27-1499) (Col5a2): with 3 x (2S,4R)-4-hydroxyproline, (2S,3S)-3-hydroxyproline, O5-glucosylgalactosyl-L-hydroxylysine
  3x4Hyp-3Hyp-COL5A2(27-1499) (Col5a2): with 3 x (2S,4R)-4-hydroxyproline, (2S,3S)-3-hydroxyproline
  3x4Hyp-GalHyl-COL5A2(27-1499) (Col5a2): with 3 x (2S,4R)-4-hydroxyproline, O5-galactosyl-L-hydroxylysine
  3x4Hyp-5Hyl-COL5A2(27-1499) (Col5a2): with 3 x (2S,4R)-4-hydroxyproline, (2S,5R)-5-hydroxylysine
  3x4Hyp-GlcGalHyl-COL5A2(27-1499) (Col5a2): with 3 x (2S,4R)-4-hydroxyproline, O5-glucosylgalactosyl-L-hydroxylysine
  3x4Hyp-COL5A2(27-1499) (Col5a2): with 3 x (2S,4R)-4-hydroxyproline
  GalHyl-COL5A2(27-1499) (Col5a2): with O5-galactosyl-L-hydroxylysine
  5Hyl-COL5A2(27-1499) (Col5a2): with (2S,5R)-5-hydroxylysine
  GlcGalHyl-COL5A2(27-1499) (Col5a2): with O5-glucosylgalactosyl-L-hydroxylysine
  C-linked procollagen alpha-1-3(V) propeptide trimer = complex of 3x4Hyp-3Hyp-GalHyl-COL5A1(38-1838), 3x4Hyp-3Hyp-GalHyl-COL5A3, Alpha-2(V) propeptides
  3x4Hyp-3Hyp-GalHyl-COL5A3: with 3 x (2S,4R)-4-hydroxyproline, (2S,3S)-3-hydroxyproline, O5-galactosyl-L-hydroxylysine
  C-linked procollagen alpha-3(V) trimer = complex of 3 3x4Hyp-3Hyp-GalHyl-COL5A3
  C-linked procollagen type XI trimer = complex of Alpha-2(XI) propeptides, Alpha-1(XI) propeptides, Alpha-1(II) propeptides
  Alpha-2(XI) propeptides = any of 3x4Hyp-3Hyp-GalHyl-COL11A2 (Col11a2), 3x4Hyp-3Hyp-5Hyl-COL11A2 (Col11a2), 3x4Hyp-3Hyp-GlcGalHyl-COL11A2 (Col11a2), 3x4Hyp-3Hyp-COL11A2 (Col11a2), 3x4Hyp-GalHyl-COL11A2 (Col11a2), 3x4Hyp-5Hyl-COL11A2 (Col11a2), 3x4Hyp-GlcGalHyl-COL11A2 (Col11a2), GalHyl-COL11A2 (Col11a2), 5Hyl-COL11A2 (Col11a2), Col11a2, GlcGalHyl-COL11A2 (Col11a2), 3x4Hyp-COL11A2 (Col11a2)
  3x4Hyp-3Hyp-GalHyl-COL11A2 (Col11a2): with 3 x (2S,4R)-4-hydroxyproline, (2S,3S)-3-hydroxyproline, O5-galactosyl-L-hydroxylysine
  3x4Hyp-3Hyp-5Hyl-COL11A2 (Col11a2): with 3 x (2S,4R)-4-hydroxyproline, (2S,3S)-3-hydroxyproline, (2S,5R)-5-hydroxylysine
  3x4Hyp-3Hyp-GlcGalHyl-COL11A2 (Col11a2): with 3 x (2S,4R)-4-hydroxyproline, (2S,3S)-3-hydroxyproline, O5-glucosylgalactosyl-L-hydroxylysine
  3x4Hyp-3Hyp-COL11A2 (Col11a2): with 3 x (2S,4R)-4-hydroxyproline, (2S,3S)-3-hydroxyproline
  3x4Hyp-GalHyl-COL11A2 (Col11a2): with 3 x (2S,4R)-4-hydroxyproline, O5-galactosyl-L-hydroxylysine
  3x4Hyp-5Hyl-COL11A2 (Col11a2): with 3 x (2S,4R)-4-hydroxyproline, (2S,5R)-5-hydroxylysine
  3x4Hyp-GlcGalHyl-COL11A2 (Col11a2): with 3 x (2S,4R)-4-hydroxyproline, O5-glucosylgalactosyl-L-hydroxylysine
  GalHyl-COL11A2 (Col11a2): with O5-galactosyl-L-hydroxylysine
  5Hyl-COL11A2 (Col11a2): with (2S,5R)-5-hydroxylysine
  GlcGalHyl-COL11A2 (Col11a2): with O5-glucosylgalactosyl-L-hydroxylysine
  3x4Hyp-COL11A2 (Col11a2): with 3 x (2S,4R)-4-hydroxyproline
  Alpha-1(XI) propeptides = any of 3x4Hyp-3Hyp-GalHyl-COL11A1(36-1806) (Col11a1), 3x4Hyp-3Hyp-5Hyl-COL11A1(36-1806) (Col11a1), 3x4Hyp-3Hyp-GlcGalHyl-COL11A1(36-1806) (Col11a1), 3x4Hyp-3Hyp-COL11A1(36-1806) (Col11a1), 3x4Hyp-GalHyl-COL11A1(36-1806) (Col11a1), 3x4Hyp-5Hyl-COL11A1(36-1806) (Col11a1), 3x4Hyp-GlcGalHyl-COL11A1(36-1806) (Col11a1), 3x4Hyp-COL11A1(36-1806) (Col11a1), GalHyl-COL11A1(36-1806) (Col11a1), 5Hyl-COL11A1(36-1806) (Col11a1), COL11A1(36-1806) (Col11a1), GlcGalHyl-COL11A1(36-1806) (Col11a1)
  3x4Hyp-3Hyp-GalHyl-COL11A1(36-1806) (Col11a1): with 3 x (2S,4R)-4-hydroxyproline, (2S,3S)-3-hydroxyproline, O5-galactosyl-L-hydroxylysine
  3x4Hyp-3Hyp-5Hyl-COL11A1(36-1806) (Col11a1): with 3 x (2S,4R)-4-hydroxyproline, (2S,3S)-3-hydroxyproline, (2S,5R)-5-hydroxylysine
  3x4Hyp-3Hyp-GlcGalHyl-COL11A1(36-1806) (Col11a1): with 3 x (2S,4R)-4-hydroxyproline, (2S,3S)-3-hydroxyproline, O5-glucosylgalactosyl-L-hydroxylysine
  3x4Hyp-3Hyp-COL11A1(36-1806) (Col11a1): with 3 x (2S,4R)-4-hydroxyproline, (2S,3S)-3-hydroxyproline
  3x4Hyp-GalHyl-COL11A1(36-1806) (Col11a1): with 3 x (2S,4R)-4-hydroxyproline, O5-galactosyl-L-hydroxylysine
  3x4Hyp-5Hyl-COL11A1(36-1806) (Col11a1): with 3 x (2S,4R)-4-hydroxyproline, (2S,5R)-5-hydroxylysine
  3x4Hyp-GlcGalHyl-COL11A1(36-1806) (Col11a1): with 3 x (2S,4R)-4-hydroxyproline, O5-glucosylgalactosyl-L-hydroxylysine
  3x4Hyp-COL11A1(36-1806) (Col11a1): with 3 x (2S,4R)-4-hydroxyproline
  GalHyl-COL11A1(36-1806) (Col11a1): with O5-galactosyl-L-hydroxylysine
  5Hyl-COL11A1(36-1806) (Col11a1): with (2S,5R)-5-hydroxylysine
  GlcGalHyl-COL11A1(36-1806) (Col11a1): with O5-glucosylgalactosyl-L-hydroxylysine
  C-linked procollagen type XXIV trimer = complex of 3 Col24a1(36-1714) {3 x (2S,4R)-4-hydroxyproline, (2S,3S)-3-hydroxyproline, O5-galactosyl-L-hydroxylysine}
  C-linked procollagen type XXVII trimer = complex of 3 Alpha-1(XXVII) propeptides
  Alpha-1(XXVII) propeptides = any of 3x4Hyp-3Hyp-GalHyl-COL27A1(42-1860) (Col27a1), 3x4Hyp-3Hyp-5Hyl-COL27A1(42-1860) (Col27a1), 3x4Hyp-3Hyp-GlcGalHyl-COL27A1(42-1860) (Col27a1), 3x4Hyp-3Hyp-COL27A1(42-1860) (Col27a1), 3x4Hyp-GalHyl-COL27A1(42-1860) (Col27a1), 3x4Hyp-5Hyl-COL27A1(42-1860) (Col27a1), 3x4Hyp-GlcGalHyl-COL27A1(42-1860) (Col27a1), 3x4Hyp-COL27A1(42-1860) (Col27a1), GalHyl-COL27A1(42-1860) (Col27a1), 5Hyl-COL27A1(42-1860) (Col27a1), COL27A1(42-1860) (Col27a1), GlcGalHyl-COL27A1(42-1860) (Col27a1)
  3x4Hyp-3Hyp-GalHyl-COL27A1(42-1860) (Col27a1): with 3 x (2S,4R)-4-hydroxyproline, (2S,3S)-3-hydroxyproline, O5-galactosyl-L-hydroxylysine
  3x4Hyp-3Hyp-5Hyl-COL27A1(42-1860) (Col27a1): with 3 x (2S,4R)-4-hydroxyproline, (2S,3S)-3-hydroxyproline, (2S,5R)-5-hydroxylysine
  3x4Hyp-3Hyp-GlcGalHyl-COL27A1(42-1860) (Col27a1): with 3 x (2S,4R)-4-hydroxyproline, (2S,3S)-3-hydroxyproline, O5-glucosylgalactosyl-L-hydroxylysine
  3x4Hyp-3Hyp-COL27A1(42-1860) (Col27a1): with 3 x (2S,4R)-4-hydroxyproline, (2S,3S)-3-hydroxyproline
  3x4Hyp-GalHyl-COL27A1(42-1860) (Col27a1): with 3 x (2S,4R)-4-hydroxyproline, O5-galactosyl-L-hydroxylysine
  3x4Hyp-5Hyl-COL27A1(42-1860) (Col27a1): with 3 x (2S,4R)-4-hydroxyproline, (2S,5R)-5-hydroxylysine
  3x4Hyp-GlcGalHyl-COL27A1(42-1860) (Col27a1): with 3 x (2S,4R)-4-hydroxyproline, O5-glucosylgalactosyl-L-hydroxylysine
  3x4Hyp-COL27A1(42-1860) (Col27a1): with 3 x (2S,4R)-4-hydroxyproline
  GalHyl-COL27A1(42-1860) (Col27a1): with O5-galactosyl-L-hydroxylysine
  5Hyl-COL27A1(42-1860) (Col27a1): with (2S,5R)-5-hydroxylysine
  GlcGalHyl-COL27A1(42-1860) (Col27a1): with O5-glucosylgalactosyl-L-hydroxylysine
  Non-fibrillar collagens = any of C-linked procollagen type IV trimers, Collagen type VI, Procollagen type VII, C-linked procollagen type VIII trimer, C-linked procollagen type IX trimer, C-linked procollagen type X trimer, C-linked procollagen type XII trimer, C-linked procollagen type XIV trimer, C-linked procollagen type XV trimer, C-linked procollagen type XVI trimer, C-linked procollagen type XVIII trimer, C-linked procollagen type XIX trimer, C-linked procollagen type XX trimer, C-linked procollagen type XXI trimer, C-linked procollagen type XXII trimer, C-linked procollagen type XXVI trimer, C-linked procollagen type XXVIII trimer
  C-linked procollagen type IV trimers = any of C-linked procollagen alpha-1(IV)X2 alpha-2(IV) trimer, C-linked procollagen alpha-5(IV)X2 alpha-6(IV) trimer
  C-linked procollagen alpha-1(IV)X2 alpha-2(IV) trimer = complex of 2 3x4Hyp-3Hyp-GalHyl-COL4A1(28-1669), 3x4Hyp-3Hyp-GalHyl-COL4A2(26-1712)
  3x4Hyp-3Hyp-GalHyl-COL4A1(28-1669): with 3 x (2S,4R)-4-hydroxyproline, (2S,3S)-3-hydroxyproline, O5-galactosyl-L-hydroxylysine
  3x4Hyp-3Hyp-GalHyl-COL4A2(26-1712): with 3 x (2S,4R)-4-hydroxyproline, (2S,3S)-3-hydroxyproline, O5-galactosyl-L-hydroxylysine
  C-linked procollagen alpha-5(IV)X2 alpha-6(IV) trimer = complex of 3x4Hyp-3Hyp-GalHyl-COL4A6, 2 3x4Hyp-3Hyp-GalHyl-COL4A5
  3x4Hyp-3Hyp-GalHyl-COL4A6: with 3 x (2S,4R)-4-hydroxyproline, (2S,3S)-3-hydroxyproline, O5-galactosyl-L-hydroxylysine
  3x4Hyp-3Hyp-GalHyl-COL4A5: with 3 x (2S,4R)-4-hydroxyproline, (2S,3S)-3-hydroxyproline, O5-galactosyl-L-hydroxylysine
  Procollagen type VII = complex of 3 3x4Hyp-3Hyp-GalHyl-COL7A1
  3x4Hyp-3Hyp-GalHyl-COL7A1: with 3 x (2S,4R)-4-hydroxyproline, (2S,3S)-3-hydroxyproline, O5-galactosyl-L-hydroxylysine
  C-linked procollagen type VIII trimer = complex of 3x4Hyp-3Hyp-GalHyl-COL8A2, 2 3x4Hyp-3Hyp-GalHyl-COL8A1(28-744)
  3x4Hyp-3Hyp-GalHyl-COL8A2: with 3 x (2S,4R)-4-hydroxyproline, (2S,3S)-3-hydroxyproline, O5-galactosyl-L-hydroxylysine
  3x4Hyp-3Hyp-GalHyl-COL8A1(28-744): with 3 x (2S,4R)-4-hydroxyproline, (2S,3S)-3-hydroxyproline, O5-galactosyl-L-hydroxylysine
  C-linked procollagen type IX trimer = complex of 3x4Hyp-3Hyp-GalHyl-COL9A2, 3x4Hyp-3Hyp-GalHyl-COL9A3, Alpha-1(IX) chains
  3x4Hyp-3Hyp-GalHyl-COL9A2: with 3 x (2S,4R)-4-hydroxyproline, (2S,3S)-3-hydroxyproline, O5-galactosyl-L-hydroxylysine
  3x4Hyp-3Hyp-GalHyl-COL9A3: with (2S,3S)-3-hydroxyproline, 3 x (2S,4R)-4-hydroxyproline, O5-galactosyl-L-hydroxylysine
  Alpha-1(IX) chains = any of 3x4Hyp-3Hyp-GalHyl-COL9A1 (Col9a1), 3x4Hyp-3Hyp-5Hyl-COL9A1 (Col9a1), 3x4Hyp-3Hyp-GlcGalHyl-COL9A1 (Col9a1), 3x4Hyp-3Hyp-COL9A1 (Col9a1), 3x4Hyp-GalHyl-COL9A1 (Col9a1), 3x4Hyp-5Hyl-COL9A1 (Col9a1), 3x4Hyp-GlcGalHyl-COL9A1 (Col9a1), 3x4Hyp-COL9A1 (Col9a1), GalHyl-COL9A1 (Col9a1), 5Hyl-COL9A1 (Col9a1), COL9A1, GlcGalHyl-COL9A1 (Col9a1)
  3x4Hyp-3Hyp-GalHyl-COL9A1 (Col9a1): with 3 x (2S,4R)-4-hydroxyproline, (2S,3S)-3-hydroxyproline, O5-galactosyl-L-hydroxylysine
  3x4Hyp-3Hyp-5Hyl-COL9A1 (Col9a1): with 3 x (2S,4R)-4-hydroxyproline, (2S,3S)-3-hydroxyproline, (2S,5R)-5-hydroxylysine
  3x4Hyp-3Hyp-GlcGalHyl-COL9A1 (Col9a1): with 3 x (2S,4R)-4-hydroxyproline, (2S,3S)-3-hydroxyproline, O5-glucosylgalactosyl-L-hydroxylysine
  3x4Hyp-3Hyp-COL9A1 (Col9a1): with 3 x (2S,4R)-4-hydroxyproline, (2S,3S)-3-hydroxyproline
  3x4Hyp-GalHyl-COL9A1 (Col9a1): with 3 x (2S,4R)-4-hydroxyproline, O5-galactosyl-L-hydroxylysine
  3x4Hyp-5Hyl-COL9A1 (Col9a1): with 3 x (2S,4R)-4-hydroxyproline, (2S,5R)-5-hydroxylysine
  3x4Hyp-GlcGalHyl-COL9A1 (Col9a1): with 3 x (2S,4R)-4-hydroxyproline, O5-glucosylgalactosyl-L-hydroxylysine
  3x4Hyp-COL9A1 (Col9a1): with 3 x (2S,4R)-4-hydroxyproline
  GalHyl-COL9A1 (Col9a1): with O5-galactosyl-L-hydroxylysine
  5Hyl-COL9A1 (Col9a1): with (2S,5R)-5-hydroxylysine
  GlcGalHyl-COL9A1 (Col9a1): with O5-glucosylgalactosyl-L-hydroxylysine
  C-linked procollagen type X trimer = complex of 3 Alpha-1(X) chains
  Alpha-1(X) chains = any of 3x4Hyp-3Hyp-GalHyl-COL10A1 (Col10a1), 3x4Hyp-3Hyp-5Hyl-COL10A1 (Col10a1), 3x4Hyp-3Hyp-GlcGalHyl-COL10A1 (Col10a1), 3x4Hyp-3Hyp-COL10A1 (Col10a1), 3x4Hyp-GalHyl-COL10A1 (Col10a1), 3x4Hyp-5Hyl-COL10A1 (Col10a1), 3x4Hyp-GlcGalHyl-COL10A1 (Col10a1), 3x4Hyp-COL10A1 (Col10a1), GalHyl-COL10A1 (Col10a1), 5Hyl-COL10A1 (Col10a1), Col10a1, GlcGalHyl-COL10A1 (Col10a1)
  3x4Hyp-3Hyp-GalHyl-COL10A1 (Col10a1): with 3 x (2S,4R)-4-hydroxyproline, (2S,3S)-3-hydroxyproline, O5-galactosyl-L-hydroxylysine
  3x4Hyp-3Hyp-5Hyl-COL10A1 (Col10a1): with 3 x (2S,4R)-4-hydroxyproline, (2S,3S)-3-hydroxyproline, (2S,5R)-5-hydroxylysine
  3x4Hyp-3Hyp-GlcGalHyl-COL10A1 (Col10a1): with 3 x (2S,4R)-4-hydroxyproline, (2S,3S)-3-hydroxyproline, O5-glucosylgalactosyl-L-hydroxylysine
  3x4Hyp-3Hyp-COL10A1 (Col10a1): with 3 x (2S,4R)-4-hydroxyproline, (2S,3S)-3-hydroxyproline
  3x4Hyp-GalHyl-COL10A1 (Col10a1): with 3 x (2S,4R)-4-hydroxyproline, O5-galactosyl-L-hydroxylysine
  3x4Hyp-5Hyl-COL10A1 (Col10a1): with 3 x (2S,4R)-4-hydroxyproline, (2S,5R)-5-hydroxylysine
  3x4Hyp-GlcGalHyl-COL10A1 (Col10a1): with 3 x (2S,4R)-4-hydroxyproline, O5-glucosylgalactosyl-L-hydroxylysine
  3x4Hyp-COL10A1 (Col10a1): with 3 x (2S,4R)-4-hydroxyproline
  GalHyl-COL10A1 (Col10a1): with O5-galactosyl-L-hydroxylysine
  5Hyl-COL10A1 (Col10a1): with (2S,5R)-5-hydroxylysine
  GlcGalHyl-COL10A1 (Col10a1): with O5-glucosylgalactosyl-L-hydroxylysine
  C-linked procollagen type XII trimer = complex of 3 Col12a1(24-3063) {3 x (2S,4R)-4-hydroxyproline, (2S,3S)-3-hydroxyproline, O5-galactosyl-L-hydroxylysine}
  C-linked procollagen type XIV trimer = complex of 3 Col14a1 {3 x (2S,4R)-4-hydroxyproline, (2S,3S)-3-hydroxyproline, O5-galactosyl-L-hydroxylysine}
  C-linked procollagen type XV trimer = complex of 3 Col15a1(28-1388) {3 x (2S,4R)-4-hydroxyproline, (2S,3S)-3-hydroxyproline, O5-galactosyl-L-hydroxylysine}
  C-linked procollagen type XVI trimer = complex of 3 Col16a1 {3 x (2S,4R)-4-hydroxyproline, (2S,3S)-3-hydroxyproline, O5-galactosyl-L-hydroxylysine}
  C-linked procollagen type XVIII trimer = complex of 3 Collagen alpha-1(XVIII) chains
  Collagen alpha-1(XVIII) chains = any of 3x4Hyp-3Hyp-GalHyl-COL18A1(24-1754) (Col18a1), 3x4Hyp-3Hyp-5Hyl-COL18A1(24-1754) (Col18a1), 3x4Hyp-3Hyp-GlcGalHyl-COL18A1(24-1754) (Col18a1), Col23a1 {3 x (2S,4R)-4-hydroxyproline, (2S,3S)-3-hydroxyproline}, 3x4Hyp-GalHyl-COL18A1(24-1754) (Col18a1), 3x4Hyp-5Hyl-COL18A1(24-1754) (Col18a1), 3x4Hyp-GlcGalHyl-COL18A1(24-1754) (Col18a1), 3x4Hyp-COL18A1(24-1754) (Col18a1), GalHyl-COL18A1(24-1754) (Col18a1), 5Hyl-COL18A1(24-1754) (Col18a1), COL18A1(24-1754) (Col18a1), GlcGalHyl-COL18A1(24-1754) (Col18a1)
  3x4Hyp-3Hyp-GalHyl-COL18A1(24-1754) (Col18a1): with 3 x (2S,4R)-4-hydroxyproline, (2S,3S)-3-hydroxyproline, O5-galactosyl-L-hydroxylysine
  3x4Hyp-3Hyp-5Hyl-COL18A1(24-1754) (Col18a1): with 3 x (2S,4R)-4-hydroxyproline, (2S,3S)-3-hydroxyproline, (2S,5R)-5-hydroxylysine
  3x4Hyp-3Hyp-GlcGalHyl-COL18A1(24-1754) (Col18a1): with 3 x (2S,4R)-4-hydroxyproline, (2S,3S)-3-hydroxyproline, O5-glucosylgalactosyl-L-hydroxylysine
  3x4Hyp-GalHyl-COL18A1(24-1754) (Col18a1): with 3 x (2S,4R)-4-hydroxyproline, O5-galactosyl-L-hydroxylysine
  3x4Hyp-5Hyl-COL18A1(24-1754) (Col18a1): with 3 x (2S,4R)-4-hydroxyproline, (2S,5R)-5-hydroxylysine
  3x4Hyp-GlcGalHyl-COL18A1(24-1754) (Col18a1): with 3 x (2S,4R)-4-hydroxyproline, O5-glucosylgalactosyl-L-hydroxylysine
  3x4Hyp-COL18A1(24-1754) (Col18a1): with 3 x (2S,4R)-4-hydroxyproline
  GalHyl-COL18A1(24-1754) (Col18a1): with O5-galactosyl-L-hydroxylysine
  5Hyl-COL18A1(24-1754) (Col18a1): with (2S,5R)-5-hydroxylysine
  GlcGalHyl-COL18A1(24-1754) (Col18a1): with O5-glucosylgalactosyl-L-hydroxylysine
  C-linked procollagen type XIX trimer = complex of 3 Col19a1 {3 x (2S,4R)-4-hydroxyproline, (2S,3S)-3-hydroxyproline, O5-galactosyl-L-hydroxylysine}
  C-linked procollagen type XX trimer = complex of 3 Col20a1 {3 x (2S,4R)-4-hydroxyproline, (2S,3S)-3-hydroxyproline, O5-galactosyl-L-hydroxylysine}
  C-linked procollagen type XXI trimer = complex of 3 Col22a1 {O5-galactosyl-L-hydroxylysine}
  C-linked procollagen type XXII trimer = complex of 3 Alpha-1(XXII) chains
  Alpha-1(XXII) chains = any of Col12a1(24-3063) {3 x (2S,4R)-4-hydroxyproline, (2S,3S)-3-hydroxyproline, O5-galactosyl-L-hydroxylysine}, Col22a1 {3 x (2S,4R)-4-hydroxyproline, (2S,3S)-3-hydroxyproline, (2S,5R)-5-hydroxylysine}
  C-linked procollagen type XXVI trimer = complex of 3 Col26a1 {3 x (2S,4R)-4-hydroxyproline, (2S,3S)-3-hydroxyproline, O5-galactosyl-L-hydroxylysine}
  C-linked procollagen type XXVIII trimer = complex of 3 Col28a1 {3 x (2S,4R)-4-hydroxyproline, (2S,3S)-3-hydroxyproline, O5-galactosyl-L-hydroxylysine}
PMID: 21878990, 21967573, 22358839, 21606205, 21172817, 15788652

Reaction 4: Procollagen triple helix formation
Inputs: Serpinh1 + Procollagen C-linked trimers
Outputs: Collagen and procollagen triple helices:Serpin H1
Takes place in: endoplasmic reticulum lumen
Catalysed by: LEPRE1:PPIB:CRTAP, peptidyl-prolyl cis-trans isomerase activity (EC 5.2.1.8)
Where:
  Procollagen C-linked trimers = any of C-linked procollagen type II trimer, C-linked procollagen type III trimer, C-linked procollagen type IV trimers, C-linked procollagen type V trimers, Collagen type VI, Procollagen type VII, C-linked procollagen type VIII trimer, C-linked procollagen type IX trimer, C-linked procollagen type X trimer, C-linked procollagen type XI trimer, C-linked procollagen type XII trimer, C-linked procollagen type XIII trimer, C-linked procollagen type XIV trimer, C-linked procollagen type XV trimer, C-linked procollagen type XVI trimer, C-linked procollagen type XVII trimer, C-linked procollagen type XVIII trimer, C-linked procollagen type XIX trimer, C-linked procollagen type XX trimer, C-linked procollagen type XXI trimer, C-linked procollagen type XXII trimer, C-linked procollagen type XXIII trimer, C-linked procollagen type XXIV trimer, C-linked procollagen type XXV trimer, C-linked procollagen type XXVI trimer, C-linked procollagen type XXVII trimer, C-linked procollagen type XXVIII trimer
  C-linked procollagen type XIII trimer = complex of 3 Col13a1 {3 x (2S,4R)-4-hydroxyproline, (2S,3S)-3-hydroxyproline, O5-galactosyl-L-hydroxylysine}
  C-linked procollagen type XVII trimer = complex of 3 Col17a1 {3 x (2S,4R)-4-hydroxyproline, (2S,3S)-3-hydroxyproline, O5-galactosyl-L-hydroxylysine}
  C-linked procollagen type XXIII trimer = complex of 3 Col23a1 {3 x (2S,4R)-4-hydroxyproline, (2S,3S)-3-hydroxyproline, O5-galactosyl-L-hydroxylysine}
  C-linked procollagen type XXV trimer = complex of 3 Alpha-1(XXV) chains
  Alpha-1(XXV) chains = any of Col25a1 {3 x (2S,4R)-4-hydroxyproline, (2S,3S)-3-hydroxyproline, O5-galactosyl-L-hydroxylysine}, Col26a1
  Collagen and procollagen triple helices:Serpin H1 = complex of Serpinh1, Collagen and procollagen triple helices
  Collagen and procollagen triple helices = any of Fibrillar procollagen triple helices, Non-fibrillar collagens, Transmembrane collagens
  Transmembrane collagens = any of C-linked procollagen type XIII trimer, C-linked procollagen type XVII trimer, C-linked procollagen type XXIII trimer, C-linked procollagen type XXV trimer
  LEPRE1:PPIB:CRTAP = complex of PPIB, LEPRE1 (P3h1), CRTAP
PMID: 7398630, 15837519, 710450, 9461498, 19419969, 1867713, 18786928, 7629154, 16172389, 19781681, 20484404
Follows, from another pathway: Association of procollagen type II; Association of procollagen type III; Association of procollagen type V; Association of procollagen type VI; Association of procollagen type VII; Association of procollagen type VIII; Association of procollagen type IX; Association of procollagen type X; Association of procollagen type XI; Association of procollagen type XII; Association of procollagen type XIII; Association of procollagen type XIV; Association of procollagen type XIX; Association of procollagen type XV; Association of procollagen type XVI; Association of procollagen type XVII; Association of procollagen type XVIII; Association of procollagen type XX; Association of procollagen type XXI; Association of procollagen type XXII; Association of procollagen type XXIII; Association of procollagen type XXIV; Association of procollagen type XXV; Association of procollagen type XXVI; Association of procollagen type XXVII

Reaction 5: Removal of fibrillar collagen N-propeptides
Inputs: Fibrillar procollagens
Outputs: Fibrillar procollagens -N
Takes place in: extracellular region
Catalysed by: Procollagen N-proteinases, metalloendopeptidase activity (EC 3.4.24.-)
Where:
  Fibrillar procollagens = any of Procollagen type II, Procollagen type III, Procollagen type V, Procollagen type XI, Procollagen type XXIV, Procollagen type XXVII
  Procollagen type II = complex of 3 Alpha-1(II) propeptides
  Procollagen type III = complex of 3 Alpha-1(III) propeptides
  Procollagen type V = any of Procollagen alpha-1(V)X2 alpha-2(V), Procollagen alpha-1-3(V), Tropocollagen alpha-3(V)
  Procollagen alpha-1(V)X2 alpha-2(V) = complex of 2 3x4Hyp-3Hyp-GalHyl-COL5A1(38-1838), Alpha-2(V) propeptides
  Procollagen alpha-1-3(V) = complex of 3x4Hyp-3Hyp-GalHyl-COL5A1(38-1838), Alpha-2(V) propeptides, 3x4Hyp-3Hyp-GalHyl-COL5A3
  Tropocollagen alpha-3(V) = complex of 3 3x4Hyp-3Hyp-GalHyl-COL5A3
  Procollagen type XI = complex of Alpha-1(XI) propeptides, Alpha-2(XI) propeptides, Alpha-1(II) propeptides
  Procollagen type XXIV = complex of 3 Col24a1(36-1714) {3 x (2S,4R)-4-hydroxyproline, (2S,3S)-3-hydroxyproline, O5-galactosyl-L-hydroxylysine}
  Procollagen type XXVII = complex of 3 Alpha-1(XXVII) propeptides
  Fibrillar procollagens -N = any of Procollagen type II -N, Procollagen type III -N, Procollagen type V -N, Procollagen type XI -N, Procollagen type XXIV -N, Procollagen type XXVII -N
  Procollagen type II -N = complex of 3 Alpha-1(II) -N propeptides
  Alpha-1(II) -N propeptides = any of 3x4Hyp-3Hyp-GalHyl-COL2A1(26-1487) (Col2a1), 3x4Hyp-3Hyp-5Hyl-COL2A1(182-1487) (Col2a1), 3x4Hyp-3Hyp-GlcGalHyl-COL2A1(182-1487) (Col2a1), 3x4Hyp-3Hyp-COL2A1(182-1487) (Col2a1), 3x4Hyp-GalHyl-COL2A1(182-1487) (Col2a1), 3x4Hyp-5Hyl-COL2A1(182-1487) (Col2a1), 3x4Hyp-GlcGalHyl-COL2A1(182-1487) (Col2a1), 3x4Hyp-COL2A1(182-1487) (Col2a1), GalHyl-COL2A1(182-1487) (Col2a1), 5Hyl-COL2A1(182-1487) (Col2a1), COL2A1(182-1487) (Col2a1), GlcGalHyl-COL2A1(182-1487) (Col2a1)
  3x4Hyp-3Hyp-5Hyl-COL2A1(182-1487) (Col2a1): with 3 x (2S,4R)-4-hydroxyproline, (2S,3S)-3-hydroxyproline, (2S,5R)-5-hydroxylysine
  3x4Hyp-3Hyp-GlcGalHyl-COL2A1(182-1487) (Col2a1): with 3 x (2S,4R)-4-hydroxyproline, (2S,3S)-3-hydroxyproline, O5-glucosylgalactosyl-L-hydroxylysine
  3x4Hyp-3Hyp-COL2A1(182-1487) (Col2a1): with 3 x (2S,4R)-4-hydroxyproline, (2S,3S)-3-hydroxyproline
  3x4Hyp-GalHyl-COL2A1(182-1487) (Col2a1): with 3 x (2S,4R)-4-hydroxyproline, O5-galactosyl-L-hydroxylysine
  3x4Hyp-5Hyl-COL2A1(182-1487) (Col2a1): with 3 x (2S,4R)-4-hydroxyproline, (2S,5R)-5-hydroxylysine
  3x4Hyp-GlcGalHyl-COL2A1(182-1487) (Col2a1): with 3 x (2S,4R)-4-hydroxyproline, O5-glucosylgalactosyl-L-hydroxylysine
  3x4Hyp-COL2A1(182-1487) (Col2a1): with 3 x (2S,4R)-4-hydroxyproline
  GalHyl-COL2A1(182-1487) (Col2a1): with O5-galactosyl-L-hydroxylysine
  5Hyl-COL2A1(182-1487) (Col2a1): with (2S,5R)-5-hydroxylysine
  GlcGalHyl-COL2A1(182-1487) (Col2a1): with O5-glucosylgalactosyl-L-hydroxylysine
  Procollagen type III -N = complex of 3 Alpha-1(III) -N propeptides
  Alpha-1(III) -N propeptides = any of 3x4Hyp-3Hyp-GalHyl-COL3A1(154-1466) (Col3a1), 3x4Hyp-3Hyp-5Hyl-COL3A1(154-1466) (Col3a1), 3x4Hyp-3Hyp-GlcGalHyl-COL3A1(154-1466) (Col3a1), 3x4Hyp-3Hyp-COL3A1(154-1466) (Col3a1), 3x4Hyp-GalHyl-COL3A1(154-1466) (Col3a1), 3x4Hyp-5Hyl-COL3A1(154-1466) (Col3a1), 3x4Hyp-GlcGalHyl-COL3A1(154-1466) (Col3a1), 3x4Hyp-COL3A1(154-1466) (Col3a1), GalHyl-COL3A1(154-1466) (Col3a1), 5Hyl-COL3A1(154-1466) (Col3a1), COL3A1(154-1466) (Col3a1), GlcGalHyl-COL3A1(154-1466) (Col3a1)
  3x4Hyp-3Hyp-GalHyl-COL3A1(154-1466) (Col3a1): with 3 x (2S,4R)-4-hydroxyproline, (2S,3S)-3-hydroxyproline, O5-galactosyl-L-hydroxylysine
  3x4Hyp-3Hyp-5Hyl-COL3A1(154-1466) (Col3a1): with 3 x (2S,4R)-4-hydroxyproline, (2S,3S)-3-hydroxyproline, (2S,5R)-5-hydroxylysine
  3x4Hyp-3Hyp-GlcGalHyl-COL3A1(154-1466) (Col3a1): with 3 x (2S,4R)-4-hydroxyproline, (2S,3S)-3-hydroxyproline, O5-glucosylgalactosyl-L-hydroxylysine
  3x4Hyp-3Hyp-COL3A1(154-1466) (Col3a1): with 3 x (2S,4R)-4-hydroxyproline, (2S,3S)-3-hydroxyproline
  3x4Hyp-GalHyl-COL3A1(154-1466) (Col3a1): with 3 x (2S,4R)-4-hydroxyproline, O5-galactosyl-L-hydroxylysine
  3x4Hyp-5Hyl-COL3A1(154-1466) (Col3a1): with 3 x (2S,4R)-4-hydroxyproline, (2S,5R)-5-hydroxylysine
  3x4Hyp-GlcGalHyl-COL3A1(154-1466) (Col3a1): with 3 x (2S,4R)-4-hydroxyproline, O5-glucosylgalactosyl-L-hydroxylysine
  3x4Hyp-COL3A1(154-1466) (Col3a1): with 3 x (2S,4R)-4-hydroxyproline
  GalHyl-COL3A1(154-1466) (Col3a1): with O5-galactosyl-L-hydroxylysine
  5Hyl-COL3A1(154-1466) (Col3a1): with (2S,5R)-5-hydroxylysine
  GlcGalHyl-COL3A1(154-1466) (Col3a1): with O5-glucosylgalactosyl-L-hydroxylysine
  Procollagen type V -N = any of Procollagen alpha-1(V)X2 alpha-2(V) -N trimer, Procollagen alpha-1-3(V) propeptide -N trimer, Procollagen alpha-3(V) -N trimer
  Procollagen alpha-1(V)X2 alpha-2(V) -N trimer = complex of 2 3x4Hyp-3Hyp-GalHyl-COL5A1(?-1838), Alpha-2(V) -N propeptides
  3x4Hyp-3Hyp-GalHyl-COL5A1(?-1838): with 3 x (2S,4R)-4-hydroxyproline, (2S,3S)-3-hydroxyproline, O5-galactosyl-L-hydroxylysine
  Alpha-2(V) -N propeptides = any of 3x4Hyp-3Hyp-GalHyl-COL5A2(?-1499) (Col5a2), 3x4Hyp-3Hyp-5Hyl-COL5A2(?-1499) (Col5a2), 3x4Hyp-3Hyp-GlcGalHyl-COL5A2(?-1499) (Col5a2), 3x4Hyp-3Hyp-COL5A2(?-1499) (Col5a2), 3x4Hyp-GalHyl-COL5A2(?-1499) (Col5a2), 3x4Hyp-5Hyl-COL5A2(?-1499) (Col5a2), 3x4Hyp-GlcGalHyl-COL5A2(?-1499) (Col5a2), 3x4Hyp-COL5A2(?-1499) (Col5a2), GalHyl-COL5A2(?-1499) (Col5a2), 5Hyl-COL5A2(?-1499) (Col5a2), COL5A2(?-1499) (Col5a2), GlcGalHyl-COL5A2(?-1499) (Col5a2)
  3x4Hyp-3Hyp-GalHyl-COL5A2(?-1499) (Col5a2): with 3 x (2S,4R)-4-hydroxyproline, (2S,3S)-3-hydroxyproline, O5-galactosyl-L-hydroxylysine
  3x4Hyp-3Hyp-5Hyl-COL5A2(?-1499) (Col5a2): with 3 x (2S,4R)-4-hydroxyproline, (2S,3S)-3-hydroxyproline, (2S,5R)-5-hydroxylysine
  3x4Hyp-3Hyp-GlcGalHyl-COL5A2(?-1499) (Col5a2): with 3 x (2S,4R)-4-hydroxyproline, (2S,3S)-3-hydroxyproline, O5-glucosylgalactosyl-L-hydroxylysine
  3x4Hyp-3Hyp-COL5A2(?-1499) (Col5a2): with 3 x (2S,4R)-4-hydroxyproline, (2S,3S)-3-hydroxyproline
  3x4Hyp-GalHyl-COL5A2(?-1499) (Col5a2): with 3 x (2S,4R)-4-hydroxyproline, O5-galactosyl-L-hydroxylysine
  3x4Hyp-5Hyl-COL5A2(?-1499) (Col5a2): with 3 x (2S,4R)-4-hydroxyproline, (2S,5R)-5-hydroxylysine
  3x4Hyp-GlcGalHyl-COL5A2(?-1499) (Col5a2): with 3 x (2S,4R)-4-hydroxyproline, O5-glucosylgalactosyl-L-hydroxylysine
  3x4Hyp-COL5A2(?-1499) (Col5a2): with 3 x (2S,4R)-4-hydroxyproline
  GalHyl-COL5A2(?-1499) (Col5a2): with O5-galactosyl-L-hydroxylysine
  5Hyl-COL5A2(?-1499) (Col5a2): with (2S,5R)-5-hydroxylysine
  GlcGalHyl-COL5A2(?-1499) (Col5a2): with O5-glucosylgalactosyl-L-hydroxylysine
  Procollagen alpha-1-3(V) propeptide -N trimer = complex of 3,4-Hyp 5-Gal-Hyl collagen alpha-3(V) chain C-term fragment (Col5a3), 3x4Hyp-3Hyp-GalHyl-COL5A1(?-1838), Alpha-2(V) -N propeptides
  3,4-Hyp 5-Gal-Hyl collagen alpha-3(V) chain C-term fragment (Col5a3): with 3 x (2S,4R)-4-hydroxyproline, (2S,3S)-3-hydroxyproline, O5-galactosyl-L-hydroxylysine
  Procollagen alpha-3(V) -N trimer = complex of 3 3,4-Hyp 5-Gal-Hyl collagen alpha-3(V) chain C-term fragment (Col5a3)
  Procollagen type XI -N = complex of Alpha-1(II) -N propeptides, Alpha-2(XI) -N propeptides, Alpha-1(XI) -N propeptides
  Alpha-2(XI) -N propeptides = any of 3x4Hyp-3Hyp-GalHyl-COL11A2(?-1736) (Col11a2), 3x4Hyp-3Hyp-5Hyl-COL11A2(28-1736) (Col11a2), 3x4Hyp-3Hyp-GlcGalHyl-COL11A2(28-1736) (Col11a2), 3x4Hyp-3Hyp-COL11A2(?-1736) (Col11a2), 3x4Hyp-GalHyl-COL11A2(28-1736) (Col11a2), 3x4Hyp-5Hyl-COL11A2(?-1736) (Col11a2), 3x4Hyp-GlcGalHyl-COL11A2(?-1736) (Col11a2), GalHyl-COL11A2(?-1736) (Col11a2), 5Hyl-COL11A2(28-1736) (Col11a2), COL11A2(28-1736) (Col11a2), GlcGalHyl-COL11A2(28-1736) (Col11a2), 3x4Hyp-COL11A2(28-1736) (Col11a2)
  3x4Hyp-3Hyp-GalHyl-COL11A2(?-1736) (Col11a2): with 3 x (2S,4R)-4-hydroxyproline, (2S,3S)-3-hydroxyproline, O5-galactosyl-L-hydroxylysine
  3x4Hyp-3Hyp-5Hyl-COL11A2(28-1736) (Col11a2): with 3 x (2S,4R)-4-hydroxyproline, (2S,3S)-3-hydroxyproline, (2S,5R)-5-hydroxylysine
  3x4Hyp-3Hyp-GlcGalHyl-COL11A2(28-1736) (Col11a2): with 3 x (2S,4R)-4-hydroxyproline, (2S,3S)-3-hydroxyproline, O5-glucosylgalactosyl-L-hydroxylysine
  3x4Hyp-3Hyp-COL11A2(?-1736) (Col11a2): with 3 x (2S,4R)-4-hydroxyproline, (2S,3S)-3-hydroxyproline
  3x4Hyp-GalHyl-COL11A2(28-1736) (Col11a2): with 3 x (2S,4R)-4-hydroxyproline, O5-galactosyl-L-hydroxylysine
  3x4Hyp-5Hyl-COL11A2(?-1736) (Col11a2): with 3 x (2S,4R)-4-hydroxyproline, (2S,5R)-5-hydroxylysine
  3x4Hyp-GlcGalHyl-COL11A2(?-1736) (Col11a2): with 3 x (2S,4R)-4-hydroxyproline, O5-glucosylgalactosyl-L-hydroxylysine
  GalHyl-COL11A2(?-1736) (Col11a2): with O5-galactosyl-L-hydroxylysine
  5Hyl-COL11A2(28-1736) (Col11a2): with (2S,5R)-5-hydroxylysine
  GlcGalHyl-COL11A2(28-1736) (Col11a2): with O5-glucosylgalactosyl-L-hydroxylysine
  3x4Hyp-COL11A2(28-1736) (Col11a2): with 3 x (2S,4R)-4-hydroxyproline
  Alpha-1(XI) -N propeptides = any of 3x4Hyp-3Hyp-GalHyl-COL11A1(512-1806) (Col11a1), 3x4Hyp-3Hyp-5Hyl-COL11A1(512-1806) (Col11a1), 3x4Hyp-3Hyp-GlcGalHyl-COL11A1(512-1806) (Col11a1), 3x4Hyp-3Hyp-COL11A1(512-1806) (Col11a1), 3x4Hyp-GalHyl-COL11A1(512-1806) (Col11a1), 3x4Hyp-5Hyl-COL11A1(512-1806) (Col11a1), 3x4Hyp-GlcGalHyl-COL11A1(512-1806) (Col11a1), 3x4Hyp-COL11A1(512-1806) (Col11a1), GalHyl-COL11A1(512-1806) (Col11a1), 5Hyl-COL11A1(512-1806) (Col11a1), COL11A1(512-1806) (Col11a1), GlcGalHyl-COL11A1(512-1806) (Col11a1)
  3x4Hyp-3Hyp-GalHyl-COL11A1(512-1806) (Col11a1): with 3 x (2S,4R)-4-hydroxyproline, (2S,3S)-3-hydroxyproline, O5-galactosyl-L-hydroxylysine
  3x4Hyp-3Hyp-5Hyl-COL11A1(512-1806) (Col11a1): with 3 x (2S,4R)-4-hydroxyproline, (2S,3S)-3-hydroxyproline, (2S,5R)-5-hydroxylysine
  3x4Hyp-3Hyp-GlcGalHyl-COL11A1(512-1806) (Col11a1): with 3 x (2S,4R)-4-hydroxyproline, (2S,3S)-3-hydroxyproline, O5-glucosylgalactosyl-L-hydroxylysine
  3x4Hyp-3Hyp-COL11A1(512-1806) (Col11a1): with 3 x (2S,4R)-4-hydroxyproline, (2S,3S)-3-hydroxyproline
  3x4Hyp-GalHyl-COL11A1(512-1806) (Col11a1): with 3 x (2S,4R)-4-hydroxyproline, O5-galactosyl-L-hydroxylysine
  3x4Hyp-5Hyl-COL11A1(512-1806) (Col11a1): with 3 x (2S,4R)-4-hydroxyproline, (2S,5R)-5-hydroxylysine
  3x4Hyp-GlcGalHyl-COL11A1(512-1806) (Col11a1): with 3 x (2S,4R)-4-hydroxyproline, O5-glucosylgalactosyl-L-hydroxylysine
  3x4Hyp-COL11A1(512-1806) (Col11a1): with 3 x (2S,4R)-4-hydroxyproline
  GalHyl-COL11A1(512-1806) (Col11a1): with O5-galactosyl-L-hydroxylysine
  5Hyl-COL11A1(512-1806) (Col11a1): with (2S,5R)-5-hydroxylysine
  GlcGalHyl-COL11A1(512-1806) (Col11a1): with O5-glucosylgalactosyl-L-hydroxylysine
  Procollagen type XXIV -N = complex of 3 Col24a1(1-1714) {3 x (2S,4R)-4-hydroxyproline, (2S,3S)-3-hydroxyproline, O5-galactosyl-L-hydroxylysine}
  Procollagen type XXVII -N = complex of 3 Alpha-1(XXVII) -N propeptides
  Alpha-1(XXVII) -N propeptides = any of 3x4Hyp-3Hyp-GalHyl-COL27A1(625-1860) (Col27a1), 3x4Hyp-3Hyp-5Hyl-COL27A1(625-1860) (Col27a1), 3x4Hyp-3Hyp-GlcGalHyl-COL27A1(625-1860) (Col27a1), 3x4Hyp-3Hyp-COL27A1(625-1860) (Col27a1), 3x4Hyp-GalHyl-COL27A1(625-1860) (Col27a1), 3x4Hyp-5Hyl-COL27A1(625-1860) (Col27a1), 3x4Hyp-GlcGalHyl-COL27A1(625-1860) (Col27a1), 3x4Hyp-COL27A1(625-1860) (Col27a1), GalHyl-COL27A1(625-1860) (Col27a1), 5Hyl-COL27A1(625-1860) (Col27a1), COL27A1(625-1860) (Col27a1), GlcGalHyl-COL27A1(625-1860) (Col27a1)
  3x4Hyp-3Hyp-GalHyl-COL27A1(625-1860) (Col27a1): with 3 x (2S,4R)-4-hydroxyproline, (2S,3S)-3-hydroxyproline, O5-galactosyl-L-hydroxylysine
  3x4Hyp-3Hyp-5Hyl-COL27A1(625-1860) (Col27a1): with 3 x (2S,4R)-4-hydroxyproline, (2S,3S)-3-hydroxyproline, (2S,5R)-5-hydroxylysine
  3x4Hyp-3Hyp-GlcGalHyl-COL27A1(625-1860) (Col27a1): with 3 x (2S,4R)-4-hydroxyproline, (2S,3S)-3-hydroxyproline, O5-glucosylgalactosyl-L-hydroxylysine
  3x4Hyp-3Hyp-COL27A1(625-1860) (Col27a1): with 3 x (2S,4R)-4-hydroxyproline, (2S,3S)-3-hydroxyproline
  3x4Hyp-GalHyl-COL27A1(625-1860) (Col27a1): with 3 x (2S,4R)-4-hydroxyproline, O5-galactosyl-L-hydroxylysine
  3x4Hyp-5Hyl-COL27A1(625-1860) (Col27a1): with 3 x (2S,4R)-4-hydroxyproline, (2S,5R)-5-hydroxylysine
  3x4Hyp-GlcGalHyl-COL27A1(625-1860) (Col27a1): with 3 x (2S,4R)-4-hydroxyproline, O5-glucosylgalactosyl-L-hydroxylysine
  3x4Hyp-COL27A1(625-1860) (Col27a1): with 3 x (2S,4R)-4-hydroxyproline
  GalHyl-COL27A1(625-1860) (Col27a1): with O5-galactosyl-L-hydroxylysine
  5Hyl-COL27A1(625-1860) (Col27a1): with (2S,5R)-5-hydroxylysine
  GlcGalHyl-COL27A1(625-1860) (Col27a1): with O5-glucosylgalactosyl-L-hydroxylysine
  Procollagen N-proteinases = any of Adamts2, Adamts3, Adamts14, BMP1-3
PMID: 4351174, 11741898, 16556917, 21967573, 5289249, 4730803, 12646579, 10417273, 14499302, 3316206, 12145749, 16046392, 4942180, 15788652, 7622483, 11408482
Followed by: step 6

Name of the pathway: Collagen biosynthesis and modifying enzymes
Reactome R-MMU-1650814; GO: collagen fibril organization (GO:0030199)